Glycine biosynthesis I

Organism: Manihot esculenta
Source: Plant Reactome R-MES-1119311; GO: glycine biosynthetic process (GO:0006545)

Inferred computationally, by protein orthology, from the curated rice pathway; names of forms and residue numbers follow that pathway's proteins.

Parent pathway: Amino acid biosynthesis

Steps:

Step 1: Glycine hydroxymethyltransferase
L-Ser + THF -> 5,10-methylene-THF + Gly + H2O
Compartment: cytosol
Catalyst: Homologues of SHMT [mitochondrial matrix], glycine hydroxymethyltransferase activity (EC 2.1.2.1)
Where:
  L-Ser = L-serine zwitterion
  THF = (6S)-5,6,7,8-tetrahydrofolate(2-)
  5,10-methylene-THF = (6R)-5,10-methylenetetrahydrofolic acid
  Gly = glycine zwitterion
  Homologues of SHMT = any of LOC110607048, LOC110619493
Leads on, in another pathway, to: folylpolyglutamate synthetase (in Folate polyglutamylation I); Formate--tetrahydrofolate ligase (in Folate polyglutamylation I); a 5,10-methylene-tetrahydrofolate+L-glutamate+ATP->a 5,10-methylene-tetrahydrofolate+phosphate+ADP (in Folate polyglutamylation I)

Genes (2): LOC110607048, LOC110619493